A KEGG organism pathway
Organism: Edaphobacter sp. 12200R-103 (Prokaryotes > Bacteria > Acidobacteriota > Edaphobacter)
The steps and any description are KEGG's general ones. This genome's genes are matched to them by orthology.

[Reaction sequence 1]
1) D-Glucose 1-phosphate => dTDP-glucose. dTTP + D-Glucose 1-phosphate <=> Diphosphate + dTDP-glucose (R02328, EC 2.7.7.24). Catalysed by glucose-1-phosphate thymidylyltransferase: rfbA (GWR55_15480).
2) dTDP-glucose => dTDP-4-oxo-6-deoxy-D-glucose. dTDP-glucose <=> dTDP-4-oxo-6-deoxy-D-glucose + H2O (R06513, EC 4.2.1.46). Catalysed by dTDP-glucose 4,6-dehydratase: GWR55_05325, rfbB (GWR55_15475).
3) dTDP-4-oxo-6-deoxy-D-glucose <=> dTDP-4-dehydro-beta-L-rhamnose (R06514, EC 5.1.3.13). Catalysed by dTDP-4-dehydrorhamnose 3,5-epimerase: rfbC (GWR55_15500).
4) dTDP-4-dehydro-beta-L-rhamnose => dTDP-L-rhamnose. dTDP-L-rhamnose + NADP+ <=> dTDP-4-dehydro-beta-L-rhamnose + NADPH + H+ (R02777, EC 1.1.1.133). Catalysed by dTDP-4-dehydrorhamnose reductase: rfbD (GWR55_15485).

[Further reactions]
* D-Glucose 1-phosphate <=> D-Glucose 6-phosphate (R08639, EC 5.4.2.2). Catalysed by phosphoglucomutase: GWR55_06820.
* D-Glucose 6-phosphate <=> 1D-myo-Inositol 3-phosphate (R07324, EC 5.5.1.4). Catalysed by myo-inositol-1-phosphate synthase: GWR55_04115.
* 1D-myo-Inositol 3-phosphate => myo-Inositol. 1D-myo-Inositol 3-phosphate + H2O <=> myo-Inositol + Orthophosphate (R01187, EC 3.1.3.25). Catalysed by myo-inositol-1(or 4)-monophosphatase: GWR55_02690.
* D-Glucose => D-Glucose 6-phosphate. ATP + D-Glucose <=> ADP + D-Glucose 6-phosphate (R00299, EC 2.7.1.2). Catalysed by glucokinase: GWR55_17400, glk (GWR55_17940).

This pathway is Streptomycin biosynthesis - Edaphobacter sp. 12200R-103.
KEGG pathway eda00521
Class: Metabolism > Biosynthesis of other secondary metabolites

[Modules complete in this genome]
* dTDP-L-Rha biosynthesis, Glc-1P => dTDP-L-Rha (M00793)
